Phosphatidylglycerol biosynthesis in Marinobacter salsuginis

Class: Phospholipid metabolism. Proteins placed by automatic annotation (unreviewed entries).

Sub-pathway: phosphatidylglycerol from CDP-diacylglycerol
Step 2 of 2: phosphatidylglycerophosphatase (EC 3.1.3.27). Genes: pgpA (MS5N3_33590, A0A5M3PSP6)
  a 1,2-diacyl-sn-glycero-3-phospho-(1'-sn-glycero-3'-phosphate) + H2O = a 1,2-diacyl-sn-glycero-3-phospho-(1'-sn-glycerol) + phosphate [RHEA:33751]
